# Protein translocation > nucleus > nuclear pore complex (NPC) > linker subcomplex

Organism: Beta vulgaris subsp. vulgaris
Source: MapMan bin assignment (MapMan store resource 534)

Protein translocation > nucleus > nuclear pore complex (NPC) > linker subcomplex > scaffold nucleoporin (NUP93) (1):
bv3_061880_tcom

Protein translocation > nucleus > nuclear pore complex (NPC) > linker subcomplex > scaffold nucleoporin (NUP88) (1):
- bv2_023910_zwxx

Identifier: 23.5.1.3
Parent bin: Protein translocation > nucleus > nuclear pore complex (NPC)
Child terms with annotated genes: Protein translocation > nucleus > nuclear pore complex (NPC) > linker subcomplex > scaffold nucleoporin (NUP93) (1); Protein translocation > nucleus > nuclear pore complex (NPC) > linker subcomplex > scaffold nucleoporin (NUP88) (1)
